Glycine, serine, alanine, and threonine metabolism in Raoultella ornithinolytica ornithinolytica strain S12
Subsystem of AGORA2 Raoultella ornithinolytica ornithinolytica strain S12, a genome-scale metabolic model of Raoultella ornithinolytica ornithinolytica strain S12, version 2.01. It holds 21 reactions and 27 genes.

- ammonioacetone + Water + O2 -> Hydrogen peroxide + methylglyoxal + Ammonium in the cytosol. Aminoacetone:Oxygen Oxidoreductase (Deaminating) (Flavin-Containing) (EC 1.4.3.21, 1.4.3.4, 1.4.3.6), encoded by TE10_RS12980.
- L-aspartate + ATP -> 4-Phospho-L-aspartate + ADP in the cytosol. aspartate kinase, irreversible, encoded by TE10_RS05790 or TE10_RS02815 or TE10_RS03675.
- L-Aspartate 4-semialdehyde + Nicotinamide adenine dinucleotide phosphate + hydrogenphosphate <-> 4-Phospho-L-aspartate + proton + Nicotinamide adenine dinucleotide phosphate - reduced in the cytosol. aspartate-semialdehyde dehydrogenase (EC 1.2.1.11), encoded by TE10_RS00585.
- Choline sulfate + Water -> Choline + proton + sulfate in the cytosol. Choline sulfate sulfohydrolase (EC 3.1.6.6), encoded by TE10_RS03235.
- L-homoserine + Nicotinamide adenine dinucleotide <-> L-Aspartate 4-semialdehyde + proton + Nicotinamide adenine dinucleotide - reduced in the cytosol. homoserine dehydrogenase (NADH) (EC 1.1.1.3), encoded by TE10_RS02815 or TE10_RS05790.
- L-homoserine + Nicotinamide adenine dinucleotide phosphate <-> L-Aspartate 4-semialdehyde + proton + Nicotinamide adenine dinucleotide phosphate - reduced in the cytosol. homoserine dehydrogenase (NADPH) (EC 1.1.1.3), encoded by TE10_RS05790 or TE10_RS02815.
- ATP + L-homoserine -> ADP + proton + O-phosphonato-L-homoserine(2-) in the cytosol. homoserine kinase (EC 2.7.1.39), encoded by TE10_RS05795.
- Water + O-phosphonato-L-homoserine(2-) -> hydrogenphosphate + L-threonine in the cytosol. Threonine Synthase (EC 4.2.3.1), encoded by TE10_RS05800.
- L-threonine -> Acetaldehyde + Glycine in the cytosol. Threonine aldolase, encoded by TE10_RS10245.
- Glycine + proton + Lipoylprotein -> S-Aminomethyldihydrolipoylprotein + Carbon dioxide in the cytosol. glycine-cleavage complex (EC 1.4.4.2), encoded by TE10_RS23595.
- S-Aminomethyldihydrolipoylprotein + 5,6,7,8-Tetrahydrofolate -> Dihydrolipolprotein + 5,10-Methylenetetrahydrofolate + Ammonium in the cytosol. glycine cleavage complex (EC 2.1.2.10), encoded by TE10_RS23605 and TE10_RS23600.
- Dihydrolipolprotein + Nicotinamide adenine dinucleotide -> proton + Lipoylprotein + Nicotinamide adenine dinucleotide - reduced in the cytosol. glycine-cleavage complex (EC 1.8.1.4), encoded by (TE10_RS23600 and TE10_RS23595) or (unknown gene and TE10_RS23600 and unknown gene).
- Acetyl-CoA + Glycine -> L-2-amino-3-oxobutanoic acid + Coenzyme A in the cytosol. glycine C-acetyltransferase irreversible, encoded by TE10_RS01505.
- Nicotinamide adenine dinucleotide + L-threonine -> L-2-amino-3-oxobutanoic acid + proton + Nicotinamide adenine dinucleotide - reduced in the cytosol. L-threonine dehydrogenase (EC 1.1.1.103), encoded by TE10_RS01500.
- L-threonine -> 2-Oxobutanoate + Ammonium in the cytosol. L-Threonine Deaminase (EC 4.3.1.19), encoded by TE10_RS02980.
- 3-Phospho-D-glycerate + Nicotinamide adenine dinucleotide <-> 3-phosphonatooxypyruvate(3-) + proton + Nicotinamide adenine dinucleotide - reduced in the cytosol. 3-Phospho-D-glycerateNAD+ 2-oxidoreductase (EC 1.1.1.95), encoded by TE10_RS23320 or TE10_RS08990 or TE10_RS21720 or TE10_RS23645 or TE10_RS05985 or TE10_RS08995.
- 3-phosphonatooxypyruvate(3-) + L-glutamate -> 2-Oxoglutarate + O-Phospho-L-serine in the cytosol. Phosphoserine Transaminase (EC 2.6.1.52), encoded by TE10_RS10405.
- Water + O-Phospho-L-serine -> hydrogenphosphate + L-serine in the cytosol. Phosphoserine Phosphatase (L-Serine) (EC 3.1.3.3), encoded by TE10_RS07230 or TE10_RS05715.
- L-serine + 5,6,7,8-Tetrahydrofolate -> Glycine + Water + 5,10-Methylenetetrahydrofolate in the cytosol. glycine hydroxymethyltransferase, encoded by TE10_RS21235.
- Pyruvate + L-serine <-> L-alanine + 3-hydroxypyruvate in the cytosol. serine-pyruvate aminotransferase (EC 2.6.1.51), encoded by TE10_RS10930 and TE10_RS10930.
- D-serine -> Ammonium + Pyruvate in the cytosol. d_Serine deaminase (EC 4.3.1.18), encoded by TE10_RS02105.

Genes: TE10_RS12980, TE10_RS00585, TE10_RS05790, TE10_RS02815, TE10_RS03675, TE10_RS03235, TE10_RS23595, TE10_RS23605, TE10_RS23600, TE10_RS21235, TE10_RS01505, TE10_RS05795, TE10_RS23320, TE10_RS08990, TE10_RS21720, TE10_RS23645, TE10_RS05985, TE10_RS08995, TE10_RS10405, TE10_RS07230, TE10_RS05715, TE10_RS02105, TE10_RS10930, TE10_RS10245, TE10_RS01500, TE10_RS02980, TE10_RS05800